A KEGG organism pathway
Organism: Pseudomonas triclosanedens (Prokaryotes > Bacteria > other Gammaproteobacteria > Pseudomonas)
The steps and any description are KEGG's general ones. This genome's genes are matched to them by orthology.
Only part of this genome's gene assignments is listed here.

Reactions:
- Hydrogen selenide => Selenophosphoric acid. ATP + Hydrogen selenide + H2O <=> AMP + Selenophosphoric acid + Orthophosphate (R03595, EC 2.7.9.3). Catalysed by selenide, water dikinase: selD (OU419_11235).
- L-Seryl-tRNA(Sec) + Selenophosphoric acid => L-Selenocysteinyl-tRNA(Sec). L-Seryl-tRNA(Sec) + Selenophosphoric acid <=> L-Selenocysteinyl-tRNA(Sec) + Orthophosphate (R08219, EC 2.9.1.1). Catalysed by L-seryl-tRNA(Ser) seleniumtransferase: selA (OU419_24745).
- Selenate => Adenylyl selenate. ATP + Selenate <=> Diphosphate + Adenylyl selenate (R04929, EC 2.7.7.4). Catalysed by bifunctional enzyme CysN/CysC: cysN (OU419_05605); sulfate adenylyltransferase subunit 2: cysD (OU419_05600).
- Se-Methyl-L-selenocysteine => Methaneselenol. Se-Methyl-L-selenocysteine + H2O <=> Pyruvate + Ammonia + Methaneselenol (R09366, EC 4.4.1.1). Catalysed by cystathionine gamma-lyase: OU419_02230.
- L-Selenocysteine => L-Selenocystathionine. O-Phosphorylhomoserine + L-Selenocysteine <=> L-Selenocystathionine + Orthophosphate (R04944, EC 2.5.1.48). Catalysed by cystathionine gamma-synthase: OU419_24595.
- Selenohomocysteine => L-Selenomethionine. Selenohomocysteine + 5-Methyltetrahydropteroyltri-L-glutamate <=> L-Selenomethionine + Tetrahydropteroyltri-L-glutamate (R09365, EC 2.1.1.13, 2.1.1.14). Catalysed by 5-methyltetrahydrofolate--homocysteine methyltransferase: metH (OU419_12245); 5-methyltetrahydropteroyltriglutamate--homocysteine methyltransferase: metE (OU419_07425).
- L-Selenomethionine => Methaneselenol. L-Selenomethionine + H2O <=> Methaneselenol + Ammonia + 2-Oxobutanoate (R04770, EC 4.4.1.1). Catalysed by cystathionine gamma-lyase: OU419_02230.
- L-Selenomethionine => Selenomethionyl-tRNA(Met). ATP + L-Selenomethionine + tRNA(Met) <=> AMP + Diphosphate + Selenomethionyl-tRNA(Met) (R04773, EC 6.1.1.10). Catalysed by methionyl-tRNA synthetase: metG (OU419_07640).
- L-Selenocysteine => L-Selenocystathionine. O-Succinyl-L-homoserine + L-Selenocysteine <=> L-Selenocystathionine + Succinate (R04946, EC 2.5.1.48). Catalysed by cystathionine gamma-synthase: OU419_24595.
- Selenite => Hydrogen selenide. Hydrogen selenide + 3 NADP+ + 3 H2O <=> Selenite + 3 NADPH + 5 H+ (R03596, EC 1.8.1.9). Catalysed by thioredoxin reductase (NADPH): trxB (OU419_17075).
- Methylselenic acid => Methaneselenol. 2 NADPH + 2 H+ + Methylselenic acid <=> 2 NADP+ + 2 H2O + Methaneselenol (R09372, EC 1.8.1.9). Catalysed by thioredoxin reductase (NADPH): trxB.

This pathway is Selenocompound metabolism - Pseudomonas triclosanedens.
KEGG pathway ptrl00450
Class: Metabolism > Metabolism of other amino acids
